MapMan bin: Phytohormone action > gibberellin
Species: Hordeum vulgare
Database: MapMan bin assignment (PLAZA 5.0)
Identifier: 11.6
Parent bin: Phytohormone action
Child terms with annotated genes: Phytohormone action > gibberellin > biosynthesis (22); Phytohormone action > gibberellin > perception and signal transduction (8); Phytohormone action > gibberellin > modification and degradation (14); Phytohormone action > gibberellin > transport (1)

Phytohormone action > gibberellin > biosynthesis (22):
- Horvu_MOREX_1H01G176400
- Horvu_MOREX_1H01G403100
- Horvu_MOREX_2H01G004400
- Horvu_MOREX_2H01G028300
- Horvu_MOREX_2H01G029700
- Horvu_MOREX_2H01G609600
- Horvu_MOREX_2H01G610000
- Horvu_MOREX_2H01G610200
- Horvu_MOREX_2H01G610300
- Horvu_MOREX_2H01G615400
- Horvu_MOREX_2H01G618100
- Horvu_MOREX_2H01G736000
- Horvu_MOREX_3H01G148200
- Horvu_MOREX_3H01G558800
- Horvu_MOREX_3H01G565200
- Horvu_MOREX_5H01G486400
- Horvu_MOREX_5H01G486500
- Horvu_MOREX_5H01G744400
- Horvu_MOREX_7H01G024500
- Horvu_MOREX_7H01G507200
- Horvu_MOREX_7H01G737300
- Horvu_MOREX_7H01G737400

Phytohormone action > gibberellin > perception and signal transduction (8):
Horvu_MOREX_2H01G103200, Horvu_MOREX_3H01G341900, Horvu_MOREX_4H01G407100, Horvu_MOREX_3H01G060900, Horvu_MOREX_1H01G385900, Horvu_MOREX_1H01G586800, Horvu_MOREX_3H01G061800, Horvu_MOREX_4H01G042500

Phytohormone action > gibberellin > modification and degradation (14):
Horvu_MOREX_2H01G114800, Horvu_MOREX_3H01G185700, Horvu_MOREX_1H01G559000, Horvu_MOREX_4H01G272900, Horvu_MOREX_1H01G443300, Horvu_MOREX_3H01G436800, Horvu_MOREX_7H01G614100, Horvu_MOREX_7H01G363100, Horvu_MOREX_4H01G003700, Horvu_MOREX_1H01G201300, Horvu_MOREX_1H01G494200, Horvu_MOREX_5H01G252400, Horvu_MOREX_5H01G252600, Horvu_MOREX_4H01G156900

Phytohormone action > gibberellin > transport (1):
Horvu_MOREX_7H01G243800
